Glutamine biosynthesis in Hymenobacter swuensis DY53

Genome GCF_000576555.1 (Bacteroidota); 5 of 6 orthologous groups present.

- GdhA, Glutamate dehydrogenase (COG0334; EC 1.4.1.2;EC 1.4.1.4): HSW_RS03305 (WP_044000821.1, 474 aa), HSW_RS21180 (WP_044003741.1, 429 aa), HSW_RS21250 (WP_044003756.1, 409 aa), HSW_RS21335 (WP_044003776.1, 363 aa)
  L-glutamate + NAD(+) + H2O = 2-oxoglutarate + NH4(+) + NADH + H(+); L-glutamate + NADP(+) + H2O = 2-oxoglutarate + NH4(+) + NADPH + H(+)
- GltB1, Glutamate synthase domain 1 (COG0067; EC 1.4.1.13): HSW_RS09695 (WP_044001771.1, 1505 aa)
  2 L-glutamate + NADP(+) = L-glutamine + 2-oxoglutarate + NADPH + H(+)
- GltB2, Glutamate synthase domain 2 (COG0069; EC 1.4.1.13): HSW_RS09695 (WP_044001771.1, 1505 aa)
  2 L-glutamate + NADP(+) = L-glutamine + 2-oxoglutarate + NADPH + H(+)
- GltB3, Glutamate synthase domain 3 (COG0070; EC 1.4.1.13): HSW_RS09695 (WP_044001771.1, 1505 aa)
  2 L-glutamate + NADP(+) = L-glutamine + 2-oxoglutarate + NADPH + H(+)
- GltD, NADPH-dependent glutamate synthase small chain (COG0493; EC 1.4.1.13): HSW_RS06665 (WP_044001311.1, 441 aa), HSW_RS09690 (WP_044001770.1, 491 aa)
  2 L-glutamate + NADP(+) = L-glutamine + 2-oxoglutarate + NADPH + H(+)
Not found in this genome: GlnA (COG0174)
